Organism: Davidia involucrata
Source: MapMan bin assignment (PLAZA 5.0)

Genes assigned to this bin (6):
Dinv14951, Dinv20218, Dinv23386, Dinv27919, Dinv30443, Dinv37983

MapMan bin: Chromatin organisation > DNA methylation > RNA-directed DNA methylation (RdDM) pathway > RNA polymerase-IV-positioning factor (SHH)
Identifier: 12.5.1.7
Parent bin: Chromatin organisation > DNA methylation > RNA-directed DNA methylation (RdDM) pathway
